A KEGG organism pathway
Organism: Brevundimonas mediterranea (Prokaryotes > Bacteria > Alphaproteobacteria > Brevundimonas)
Derived from the reference map by orthology, which does not show that the pathway is active here.

Reaction sequence 1
1. Pantothenate => D-4'-Phosphopantothenate. ATP + Pantothenate <=> ADP + D-4'-Phosphopantothenate (R03018, EC 2.7.1.33). Catalysed by type III pantothenate kinase: GYM46_14715.
2. D-4'-Phosphopantothenate => (R)-4'-Phosphopantothenoyl-L-cysteine. CTP + D-4'-Phosphopantothenate + L-Cysteine <=> CMP + Diphosphate + (R)-4'-Phosphopantothenoyl-L-cysteine (R04231, EC 6.3.2.5). Catalysed by phosphopantothenoylcysteine decarboxylase / phosphopantothenate---cysteine ligase: coaBC (GYM46_07865).
3. (R)-4'-Phosphopantothenoyl-L-cysteine => Pantetheine 4'-phosphate. (R)-4'-Phosphopantothenoyl-L-cysteine <=> Pantetheine 4'-phosphate + CO2 (R03269, EC 4.1.1.36). Catalysed by phosphopantothenoylcysteine decarboxylase / phosphopantothenate---cysteine ligase: coaBC.
4. Pantetheine 4'-phosphate <=> Dephospho-CoA. ATP + Pantetheine 4'-phosphate <=> Diphosphate + Dephospho-CoA (R03035, EC 2.7.7.3). Catalysed by pantetheine-phosphate adenylyltransferase: coaD (GYM46_02705).
5. Dephospho-CoA => CoA. ATP + Dephospho-CoA <=> ADP + CoA (R00130, EC 2.7.1.24). Catalysed by dephospho-CoA kinase: GYM46_07470.

Reaction sequence 2 (genes listed for only part of it)
1. L-Valine <=> 3-Methyl-2-oxobutanoic acid. L-Valine + 2-Oxoglutarate <=> 3-Methyl-2-oxobutanoic acid + L-Glutamate (R01214, EC 2.6.1.42). Catalysed by branched-chain amino acid aminotransferase: GYM46_11770.
2. 3-Methyl-2-oxobutanoic acid => 2-Dehydropantoate. 5,10-Methylenetetrahydrofolate + 3-Methyl-2-oxobutanoic acid + H2O <=> Tetrahydrofolate + 2-Dehydropantoate (R01226, EC 2.1.2.11). Catalysed by 3-methyl-2-oxobutanoate hydroxymethyltransferase: panB (GYM46_00320).
3. 2-Dehydropantoate <=> (R)-Pantoate. Reaction R02472. No gene is listed for this step.
4. New starting compound: L-Aspartate => beta-Alanine. L-Aspartate <=> beta-Alanine + CO2 (R00489, EC 4.1.1.11). Catalysed by aspartate 1-decarboxylase: GYM46_12100.
5. (R)-Pantoate + beta-Alanine => Pantothenate. ATP + (R)-Pantoate + beta-Alanine <=> AMP + Diphosphate + Pantothenate (R02473, EC 6.3.2.1). Catalysed by pantoate--beta-alanine ligase: GYM46_13105.

Further reactions
Pantetheine 4'-phosphate <=> Dephospho-CoA. Dephospho-CoA + H2O <=> Pantetheine 4'-phosphate + AMP (R03036, EC 3.6.1.9). Catalysed by nucleoside triphosphate diphosphatase: mazG (GYM46_16415).
CoA + Apo-[acyl-carrier protein] => Acyl-carrier protein + Adenosine 3',5'-bisphosphate. CoA + Apo-[acyl-carrier protein] <=> Adenosine 3',5'-bisphosphate + Acyl-carrier protein (R01625, EC 2.7.8.7). Catalysed by holo-[acyl-carrier protein] synthase: GYM46_15140.
Pyruvate => (S)-2-Acetolactate. (S)-2-Acetolactate + CO2 <=> 2 Pyruvate (R00226, EC 2.2.1.6). Catalysed by acetolactate synthase I/II/III large subunit: GYM46_03910; acetolactate synthase II small subunit: GYM46_03905.
(S)-2-Acetolactate => (R)-2,3-Dihydroxy-3-methylbutanoate. (R)-2,3-Dihydroxy-3-methylbutanoate + NADP+ <=> (S)-2-Acetolactate + NADPH + H+ (R04439, EC 1.1.1.86). Catalysed by ketol-acid reductoisomerase: ilvC (GYM46_03915), ilvC (GYM46_14955).
(R)-2,3-Dihydroxy-3-methylbutanoate => 3-Methyl-2-oxobutanoic acid. (R)-2,3-Dihydroxy-3-methylbutanoate <=> 3-Methyl-2-oxobutanoic acid + H2O (R04441, EC 4.2.1.9). Catalysed by dihydroxy-acid dehydratase: GYM46_03920.
Pantetheine => Pantetheine 4'-phosphate. ATP + Pantetheine <=> ADP + Pantetheine 4'-phosphate (R02971, EC 2.7.1.33). Catalysed by type III pantothenate kinase: GYM46_14715.
N-((R)-Pantothenoyl)-L-cysteine => (R)-4'-Phosphopantothenoyl-L-cysteine. ATP + N-((R)-Pantothenoyl)-L-cysteine <=> ADP + (R)-4'-Phosphopantothenoyl-L-cysteine (R04391, EC 2.7.1.33). Catalysed by type III pantothenate kinase: GYM46_14715.

Name of this pathway: Pantothenate and CoA biosynthesis - Brevundimonas mediterranea
KEGG pathway bmed00770
Class: Metabolism > Metabolism of cofactors and vitamins

Modules complete in this genome
Valine/isoleucine biosynthesis, pyruvate => valine / 2-oxobutanoate => isoleucine (M00019)
Coenzyme A biosynthesis, pantothenate => CoA (M00120)
